Porphyrin metabolism in Seriola dumerili
Subsystem of 41447 (GEMsforTrophicLevels), a genome-scale metabolic model of Seriola dumerili. It holds 22 reactions and 26 genes.

1. HMR_4657, EC 2.3.1.37
   2-amino-3-oxoadipate + H+ => 5-aminolevulinate + CO2  (mitochondria)
   Genes: cpne7 or alas2 or alas1 or LOC111217420
   Evidence: PMID 7592562

2. HMR_4744, EC 4.2.1.24
   2 5-aminolevulinate => H+ + 2 H2O + porphobilinogen  (cytosol)
   Genes: alad
   Evidence: PMID 15144063, 2394940

3. HMR_4746, EC 2.5.1.61
   H2O + 4 porphobilinogen => 4 H+ + hydroxymethylbilane + 4 NH3  (cytosol)
   Genes: hmbs
   Evidence: PMID 1418238

4. HMR_4748, EC 4.2.1.75
   hydroxymethylbilane => H2O + uroporphyrinogen III  (cytosol)
   Genes: uros
   Evidence: PMID 3138984, 6466301, 7092213

5. HMR_4750, EC 4.1.1.37
   4 H+ + uroporphyrinogen III => 4 CO2 + coproporphyrinogen III  (cytosol)
   Genes: urod

6. HMR_4752, EC 1.3.3.3
   coproporphyrinogen III + 2 H+ + O2 => 2 CO2 + 2 H2O + protoporphyrinogen IX  (cytosol)
   Genes: cpox
   Evidence: PMID 11248690, 16176984, 16239244

7. HMR_4757, EC 1.3.3.4
   3 O2 + protoporphyrinogen IX => 3 H2O2 + protoporphyrin  (cytosol)
   Genes: ppox

8. HMR_4770
   coproporphyrin III + 6 H+ <=> coproporphyrinogen III  (cytosol)
   Evidence: PMID 11281297

9. HMR_4768
   6 H+ + uroporphyrin III <=> uroporphyrinogen III  (cytosol)
   Evidence: PMID 11281297

10. HMR_4769
   6 H+ + uroporphyrin I <=> uroporphyrinogen III  (cytosol)
   Evidence: PMID 11281297

11. HMR 4771 (HMR_4771)
   H2O + uroporphyrinogen I <=> hydroxymethylbilane  (cytosol)

12. HMR_4755, EC 1.3.3.4
   3 O2 + protoporphyrinogen IX => 3 H2O2 + protoporphyrin  (mitochondria)
   Genes: ppox
   Evidence: PMID 14535846, 16621625, 9578577

13. HMR_4758, EC 4.99.1.1
   Fe2+ [mitochondria] + protoporphyrin [mitochondria] => 2 H+ [cytosol] + heme [mitochondria]
   Genes: fech
   Evidence: PMID 11175906, 11215517, 11853551, 11947230, 1624416, 182145, 2310748, 3196293, 3702737, 406931, 6425295, 7309736, 8818224, 9712849, 9808757

14. HMR_4762, EC 4.4.1.17
   apocytochrome-C + heme => cytochrome-C  (mitochondria)
   Genes: LOC111220508

15. Uroporphyrinogen Decarboxylase (HMR_4772), EC 4.1.1.37
   4 H+ + uroporphyrinogen I => 4 CO2 + coproporphyrinogen I  (cytosol)
   Genes: urod
   Evidence: PMID 17360334

16. HMR_4773
   coproporphyrin I + 6 H+ <=> coproporphyrinogen I  (cytosol)
   Evidence: PMID 11281297

17. HMR_3991, EC 1.16.3.1
   4 Fe2+ + 4 H+ + O2 => 4 Fe3+ + 2 H2O  (extracellular)
   Genes: fth1a or fxn or cp or hps3 or zgc:172145 or fth1b or zgc:56095
   Evidence: PMID 16405854, 2154449, 9162052, 9722559

18. HMR_6395, EC 1.-.-.-
   ascorbate + 2 Fe3+ => dehydroascorbic acid + 2 Fe2+ + 2 H+  (extracellular)
   Genes: LOC111218616

19. HMR_4763, EC 1.14.99.3
   3 FADH2 + 2 H+ + hemoglobin + 3 O2 => biliverdin + CO + 3 FAD + Fe3+ + globin + 3 H2O  (cytosol)
   Genes: hmox2a or hmox2b or hmox1a or LOC111237667

20. HMR_4764, EC 1.3.1.24
   biliverdin + H+ + NADH => bilirubin + NAD+  (cytosol)
   Genes: blvrb or blvra

21. HMR_8634, EC 1.5.1.30, 1.3.1.24
   biliverdin + H+ + NADPH => bilirubin + NADP+  (cytosol)
   Genes: blvrb or blvra

22. HMR_9717
   globin + heme => hemoglobin  (cytosol)